Fatty Acid Degradation in Pontibacter chinhatensis LP51
Subsystem of EMBL GEMs Pontibacter chinhatensis LP51, a genome-scale metabolic model of Pontibacter chinhatensis LP51. It holds 3 reactions and 4 genes.
The model file names no subsystems; reactions are grouped by the subsystem or pathway that their identifiers have in BiGG, VMH, KEGG or MetaCyc, so a group may be only a fragment of its pathway.

1. Acyl-CoA dehydrogenase (butanoyl-CoA), EC 1.3.99.2
   Crotonoyl-CoA + H+ + NADH => Butanoyl-CoA + NAD+  (cytosol)
   Genes: WP_092100716.1 or WP_092102516.1 or WP_092105391.1

2. Acyl-CoA dehydrogenase (hexanoyl-CoA), EC 1.3.1.44
   H+ + Trans-Hex-2-enoyl-CoA + NADH => Hexanoyl-CoA (n-C6:0CoA) + NAD+  (cytosol)
   Genes: WP_092100716.1 or WP_092102516.1

3. Fatty acid  CoA ligase  tetradecanoate
   ATP + CoA + Tetradecanoate (n-C14:0) => AMP + Diphosphate + Tetradecanoyl-CoA (n-C14:0CoA)  (cytosol)
   Genes: WP_092103906.1